Target: UBL5
Organism: Homo sapiens
Evidence: text mining, prediction, high-throughput screens or automatic expansion of pathway diagrams; not curated as such by hand
Identifier: Q9BZL1
Protein name: Ubiquitin-like protein 5

Text-mined or predicted regulation:
Transcription factors without a cited paper, each regulates transcription of UBL5: EGR1, ETS1, MITF [PAZAR, DoRothEA confidence D]; GABPA [ENCODE-proximal]